Pathway: Teichoic acid biosynthesis - Fervidibacillus halotolerans
KEGG pathway fhl00552
Organism: Fervidibacillus halotolerans (Prokaryotes > Bacteria > Bacilli > Fervidibacillus)
The steps and any description are KEGG's general ones. This genome's genes are matched to them by orthology.
Only part of this genome's gene assignments is listed here.
Class: Metabolism > Glycan biosynthesis and metabolism

[Reactions]
  di-trans,poly-cis-Undecaprenyl diphosphate => di-trans,poly-cis-Undecaprenyl phosphate. di-trans,poly-cis-Undecaprenyl diphosphate + H2O <=> di-trans,poly-cis-Undecaprenyl phosphate + Orthophosphate (R05627, EC 3.6.1.27). Catalysed by undecaprenyl-diphosphatase: OE105_05080.
  N-Acetyl-beta-D-mannosaminyl-(1->4)-N-acetyl-alpha-D-glucosaminyl-diphospho-ditrans,octacis-undecaprenol + CDP-glycerol => 4-O-[(2R)-1-Glycerophospho]-N-acetyl-beta-D-mannosaminyl-(1->4)-N-acetyl-alpha-D-glucosaminyl-diphospho-ditrans,octacis-undecaprenol. CDP-glycerol + N-Acetyl-beta-D-mannosaminyl-(1->4)-N-acetyl-alpha-D-glucosaminyl-diphospho-ditrans,octacis-undecaprenol <=> CMP + 4-O-[(2R)-1-Glycerophospho]-N-acetyl-beta-D-mannosaminyl-(1->4)-N-acetyl-alpha-D-glucosaminyl-diphospho-ditrans,octacis-undecaprenol (R12860, EC 2.7.8.44). Catalysed by teichoic acid glycerol-phosphate primase: OE105_11210.
  Phosphatidylglycerol + Glc2-DAG => GroP-Glc2DAG. Phosphatidylglycerol + Glc2-DAG <=> 1,2-Diacyl-sn-glycerol + GroP-Glc2DAG (R12900, EC 2.7.8.20). Catalysed by lipoteichoic acid synthase: OE105_04800, OE105_07380.
  Phosphatidylglycerol + GroP-Glc2DAG => Polyglycerolphosphate lipoteichoic acid. n Phosphatidylglycerol + GroP-Glc2DAG <=> n 1,2-Diacyl-sn-glycerol + Polyglycerolphosphate lipoteichoic acid (R12901). Catalysed by lipoteichoic acid synthase: OE105_04800, OE105_07380.
  Phosphatidylglycerol + GroP-Gal-Glc-DAG => Polyglycerolphosphate lipoteichoic acid. n Phosphatidylglycerol + GroP-Gal-Glc-DAG <=> n 1,2-Diacyl-sn-glycerol + Polyglycerolphosphate lipoteichoic acid (R12813). Catalysed by lipoteichoic acid synthase: OE105_04800, OE105_07380.
